UDP-alpha-D-glucuronate biosynthesis in Aspergillus luchuensis

Class: Nucleotide-sugar biosynthesis. Proteins placed by automatic annotation (unreviewed entries).

Sub-pathway: UDP-alpha-D-glucuronate from UDP-alpha-D-glucose
Step 1 of 1: UDP-glucose 6-dehydrogenase (EC 1.1.1.22). Genes: AKAW2_50745S (A0A7R7WDA8), AKAW2_21022S (A0A7R7WTC2), UGD1 (AKAW2_51778A, A0A7R8A1G6)
  UDP-alpha-D-glucose + 2 NAD(+) + H2O = UDP-alpha-D-glucuronate + 2 NADH + 3 H(+) [RHEA:23596]
